# Protein processing in endoplasmic reticulum - Nomascus leucogenys (northern white-cheeked gibbon)
KEGG pathway nle04141
Organism: Nomascus leucogenys (northern white-cheeked gibbon) (Eukaryotes > Animals > Mammals > Primates)
Genes are placed on KEGG's reference pathway by orthology. The organism may not use every step.
Class: Genetic Information Processing > Folding, sorting and degradation

## Interactions and regulation (reference wiring, genes placed by orthology)
  Key: -> activation, -| inhibition, => induced expression, =| repressed expression, --- binding, -+- dissociation, ..> indirect effect, -/- lost interaction, ... state change.
  SEC13/SEC31A/SEC31B --- SEC23B group (SEC23B, SEC23A, SEC24B, SEC24C, SEC24A, SEC24D); SAR1A/SAR1B
  PREB -> SAR1A/SAR1B
  ERO1A/ERO1B -> P4HB group (P4HB, PDIA4, PDIA6, ERP29, TXNDC5)
  BCAP31 --- the complex of SSR1 group (SSR1, SSR2, SSR3, SSR4) + SEC61A2 group (SEC61A2, SEC61A1, SEC61B, SEC61G)
  SVIP -| UBXN1 group (UBXN1, UBXN4, UBXN2A, UBXN6, UBXN8, NSFL1C); NPLOC4
  SVIP --- VCP
  UBXN1 group --- VCP
  NPLOC4 --- VCP; UFD1
  EIF2AK3 phosphorylates EIF2S1
  EIF2AK3 -> NFE2L2
  EIF2S1 -> ATF4
  ATF4 -> DDIT3; PPP1R15A
  PPP1R15A -| EIF2S1 (dephosphorylation)
  DDIT3 -| BCL2
  NFE2L2 -> DDIT3
  WFS1 -| ATF6/ATF6B
  ATF6/ATF6B -> DDIT3
  ERN1 -> TRAF2; XBP1
  TRAF2 -> MAP3K5
  MAP3K5 -> MAP2K7
  MAP2K7 -> MAPK9/MAPK10/MAPK8
  XBP1 -> DDIT3
  BCL2 -| BAX/BAK1
  BAX/BAK1 -> CAPN1/CAPN2
  CAPN1/CAPN2 -> 100587073 [CASP12]

## Genes
  OST4 (100599840): dolichyl-diphosphooligosaccharide---protein glycosyltransferase subunit 4 [K00730]
  MOGS (100587064): mannosyl-oligosaccharide glucosidase [K01228; EC 3.2.1.106]
  MAN1A1 (100579310): mannosyl-oligosaccharide 1,2-alpha-mannosidase IA [K01230; EC 3.2.1.113]
  MAN1A2 (100592662): mannosyl-oligosaccharide 1,2-alpha-mannosidase IB isoform X1 [K01230; EC 3.2.1.113]
  MAN1C1 (100594141): mannosyl-oligosaccharide 1,2-alpha-mannosidase IC [K01230; EC 3.2.1.113]
  CAPN1 (100605026): calpain-1 catalytic subunit [K01367; EC 3.4.22.52]
  NGLY1 (100598050): peptide-N(4)-(N-acetyl-beta- glucosaminyl)asparagine amidase isoform X1 [K01456; EC 3.5.1.52]
  BAX (100593013): apoptosis regulator BAX isoform X1 [K02159]
  BCL2 (100599011): apoptosis regulator Bcl-2 [K02161]
  SKP1 (100596865): S-phase kinase-associated protein 1 [K03094]
  TRAF2 (100590721): TNF receptor-associated factor 2 isoform X2 [K03173; EC 2.3.2.27]
  EIF2S1 (100587728): eukaryotic translation initiation factor 2 subunit 1 [K03237]
  HSPA8 (100579396): heat shock cognate 71 kDa protein [K03283]
  HSPA6 (100579550): heat shock 70 kDa protein 6 [K03283]
  100594395: heat shock 70 kDa protein 1 [K03283]
  HSPA1L (100605907): heat shock 70 kDa protein 1-like [K03283]
  HSPA1A (115832445): heat shock 70 kDa protein 1A [K03283]
  CUL1 (100580180): cullin-1 isoform X1 [K03347]
  CAPN2 (100589114): calpain-2 catalytic subunit [K03853; EC 3.4.22.53]
  RBX1 (100596079): E3 ubiquitin-protein ligase RBX1 isoform X1 [K03868; EC 2.3.2.32]
  HSP90AB1 (100600046): heat shock protein HSP 90-beta [K04079]
  100602573: heat shock protein HSP 90-alpha [K04079]
  ATF4 (100588160): cyclic AMP-dependent transcription factor ATF-4 [K04374]
  MAP3K5 (100587332): mitogen-activated protein kinase kinase kinase 5 isoform X1 [K04426; EC 2.7.11.25]
  MAP2K7 (100587140): dual specificity mitogen-activated protein kinase kinase 7 isoform X1 [K04431; EC 2.7.12.2]
  MAPK9 (100581677): mitogen-activated protein kinase 9 isoform X1 [K04440; EC 2.7.11.24]
  MAPK10 (100602081): mitogen-activated protein kinase 10 isoform X2 [K04440; EC 2.7.11.24]
  MAPK8 (100605285): mitogen-activated protein kinase 8 isoform X1 [K04440; EC 2.7.11.24]
  DDIT3 (100600067): DNA damage-inducible transcript 3 protein isoform X1 [K04452]
  UBQLN2 (100580997): ubiquilin [K04523]
  UBQLN3 (100585983): ubiquilin [K04523]
  UBQLN1 (100599024): ubiquilin [K04523]
  UBQLN4 (100599357): ubiquilin [K04523]
  UBE2J2 (100580238): ubiquitin-conjugating enzyme E2 J2 isoform X1 [K04554; EC 2.3.2.23]
  UBE2G2 (100587119): ubiquitin-conjugating enzyme E2 G2 isoform X1 [K04555; EC 2.3.2.23]
  PRKN (100589757): E3 ubiquitin-protein ligase parkin [K04556; EC 2.3.2.31]
  SSR4 (100599895): translocon-associated protein subunit delta [K04571]
  100587073: LOW QUALITY PROTEIN: inactive caspase-12 [K04741; EC 3.4.22.-]
  GANAB (100605703): neutral alpha-glucosidase AB isoform X2 [K05546; EC 3.2.1.207]
  NFE2L2 (100589990): nuclear factor erythroid 2-related factor 2 isoform X3 [K05638]
  UBE2D4 (100584279): ubiquitin-conjugating enzyme E2 D4 isoform X1 [K06689; EC 2.3.2.23]
  UBE2D1 (100591158): ubiquitin-conjugating enzyme E2 D1 isoform X1 [K06689; EC 2.3.2.23]
  UBE2D2 (100596526): ubiquitin-conjugating enzyme E2 D2 [K06689; EC 2.3.2.23]
  UBE2D3 (100607763): ubiquitin-conjugating enzyme E2 D3 [K06689; EC 2.3.2.23]
  STT3A (100596112): dolichyl-diphosphooligosaccharide--protein glycosyltransferase subunit STT3A isoform X1 [K07151; EC 2.4.99.18]
  STT3B (100607757): dolichyl-diphosphooligosaccharide--protein glycosyltransferase subunit STT3B isoform X1 [K07151; EC 2.4.99.18]
  SEC61G (100595891): protein transport protein SEC61 subunit gamma and related proteins [K07342]
  MBTPS2 (100591951): membrane-bound transcription factor site-2 protease isoform X1 [K07765; EC 3.4.24.85]
  SAR1A (100591038): GTP-binding protein SAR1a [K07953; EC 3.6.5.-]
  SAR1B (100601611): GTP-binding protein SAR1b [K07953; EC 3.6.5.-]
  CANX (100606979): calnexin [K08054]
  PDIA3 (100582049): protein disulfide-isomerase A3 [K08056; EC 5.3.4.1]
  CALR (100601669): calreticulin [K08057]
  PRKCSH (100594532): protein kinase C substrate 80K-H [K08288]
  MBTPS1 (100590889): membrane-bound transcription factor site-1 protease [K08653; EC 3.4.21.112]
  ERN1 (100606427): serine/threonine-protein kinase/endoribonuclease IRE1 [K08852; EC 2.7.11.1, 3.1.26.-]
  EIF2AK3 (100589743): eukaryotic translation initiation factor 2-alpha kinase 3 [K08860; EC 2.7.11.1]
  XBP1 (100593978): LOW QUALITY PROTEIN: X-box-binding protein 1 [K09027]
  ATF6B (100598020): cyclic AMP-dependent transcription factor ATF-6 beta [K09049]
  ATF6 (100584219): cyclic AMP-dependent transcription factor ATF-6 alpha isoform X1 [K09054]
  SEC61B (100593538): protein transport protein SEC61 subunit beta [K09481]
  HSPA4L (100599471): heat shock protein 110kDa [K09485]
  HSPH1 (100599947): heat shock protein 110kDa [K09485]
  HYOU1 (100605910): hypoxia up-regulated 1 [K09486]
  HSP90B1 (100599149): endoplasmin [K09487]
  100603153: LOW QUALITY PROTEIN: endoplasmin-like [K09487]
  HSPA5 (100599238): endoplasmic reticulum chaperone BiP [K09490; EC 5.6.1.10]
  DNAJA1 (100592641): DnaJ homolog subfamily A member 1 [K09502]
  DNAJA2 (100601585): DnaJ homolog subfamily A member 2 [K09503]
  DNAJB1 (101178867): DnaJ homolog subfamily B member 1 [K09507]
  DNAJB2 (100600071): DnaJ homolog subfamily B member 2 [K09508]
  DNAJB11 (100595341): DnaJ homolog subfamily B member 11 [K09517]
  DNAJB12 (100594620): DnaJ homolog subfamily B member 12 [K09518]
  DNAJC1 (100587564): DnaJ homolog subfamily C member 1 [K09521]
  DNAJC3 (100597711): DnaJ homolog subfamily C member 3 [K09523]
  DNAJC5B (100593498): DnaJ homolog subfamily C member 5 [K09525]
  DNAJC5 (100593656): DnaJ homolog subfamily C member 5 [K09525]
  DNAJC5G (100605005): DnaJ homolog subfamily C member 5 [K09525]
  DNAJC10 (100607622): DnaJ homolog subfamily C member 10 [K09530; EC 1.8.4.-]
  SEC63 (100590595): translocation protein SEC63 [K09540]
  CRYAA (100599220): crystallin, alpha A [K09541]
  CRYAB (100579972): alpha-crystallin B chain isoform X1 [K09542]
  BAG1 (100597191): BCL2-associated athanogene 1 [K09555]
  BAG2 (100598151): BCL2-associated athanogene 2 [K09556]
  STUB1 (100590196): E3 ubiquitin-protein ligase CHIP [K09561; EC 2.3.2.27]
  HSPBP1 (100586007): hsp70-interacting protein [K09562]
  P4HB (100600814): protein disulfide-isomerase [K09580; EC 5.3.4.1]
  PDIA4 (100594844): protein disulfide-isomerase A4 isoform X1 [K09582; EC 5.3.4.1]
  PDIA6 (100583972): protein disulfide-isomerase A6 [K09584; EC 5.3.4.1]
  ERP29 (100585429): endoplasmic reticulum protein 29 [K09586]
  LMAN1 (100592766): lectin, mannose-binding 1 [K10080]
  LMAN1L (100586948): lectin, mannose-binding 1-like [K10081]
  LMAN2 (100583587): lectin, mannose-binding 2 [K10082]
  EDEM1 (100603542): ER degradation enhancer, mannosidase alpha-like 1 [K10084]
  100606026: ER degradation enhancer, mannosidase alpha-like 2 [K10085]
  EDEM3 (100584486): ER degradation enhancer, mannosidase alpha-like 3 [K10086]
  OS9 (100593125): protein OS-9 [K10088]
  FBXO2 (100603925): F-box protein 2 [K10099]
  FBXO6 (100596230): F-box protein 6 [K10100]
  UBE2G1 (100587474): ubiquitin-conjugating enzyme E2 G1 [K10575; EC 2.3.2.23]
  UBE2J1 (100591828): ubiquitin-conjugating enzyme E2 J1 [K10578; EC 2.3.2.23]
  UBE4B (100589880): ubiquitin conjugation factor E4 B isoform X1 [K10597; EC 2.3.2.27]
  SYVN1 (100581754): E3 ubiquitin-protein ligase synoviolin isoform X1 [K10601; EC 2.3.2.27]
  AMFR (100601377): E3 ubiquitin-protein ligase AMFR isoform X1 [K10636; EC 2.3.2.36]
  MARCHF6 (100580601): E3 ubiquitin-protein ligase MARCH6 [K10661; EC 2.3.2.27]
  RNF185 (100587568): E3 ubiquitin-protein ligase RNF185 [K10666; EC 2.3.2.27]
  RNF5 (100599848): E3 ubiquitin-protein ligase RNF5 [K10666; EC 2.3.2.27]
  RAD23B (100581563): UV excision repair protein RAD23 [K10839]
  RAD23A (100601670): UV excision repair protein RAD23 [K10839]
  ERO1A (100583502): ERO1-like protein alpha [K10950; EC 1.8.4.-]
  SEC61A2 (100599187): protein transport protein SEC61 subunit alpha [K10956]
  SEC61A1 (100603743): protein transport protein SEC61 subunit alpha [K10956]
  ERO1B (100593455): ERO1-like protein beta [K10976; EC 1.8.4.-]
  DERL1 (100605156): Derlin-1 [K11519]
  100592830: UDP-glucose:glycoprotein glucosyltransferase 2 [K11718; EC 2.4.1.-]
  UGGT1 (100597953): UDP-glucose:glycoprotein glucosyltransferase 1 [K11718; EC 2.4.1.-]
  115835067: LOW QUALITY PROTEIN: UDP-glucose:glycoprotein glucosyltransferase 2-like [K11718; EC 2.4.1.-]
  ATXN3L (100588033): ataxin-3-like protein [K11863; EC 3.4.22.-]
  ATXN3 (100602156): ataxin-3 isoform X1 [K11863; EC 3.4.22.-]
  SEC62 (100596914): translocation protein SEC62 [K12275]
  RPN1 (100607444): dolichyl-diphosphooligosaccharide---protein glycosyltransferase subunit 1 (ribophorin I) [K12666]
  RPN2 (100600185): dolichyl-diphosphooligosaccharide---protein glycosyltransferase subunit 2 (ribophorin II) [K12667]
  DAD1 (100584353): dolichyl-diphosphooligosaccharide---protein glycosyltransferase subunit DAD1/OST2 [K12668]
  DDOST (100599157): dolichyl-diphosphooligosaccharide---protein glycosyltransferase subunit DDOST/WBP1 [K12670]
  SSR1 (100583307): translocon-associated protein subunit alpha [K13249]
  SSR2 (100601912): translocon-associated protein subunit beta [K13250]
  SSR3 (100593619): translocon-associated protein subunit gamma [K13251]
  VCP (100593758): transitional endoplasmic reticulum ATPase [K13525]
  YOD1 (100585978): ubiquitin thioesterase OTU1 isoform X1 [K13719; EC 3.1.2.-]
  TXNDC5 (100585523): thioredoxin domain-containing protein 5 [K13984; EC 5.3.4.1]
  DERL3 (100579922): Derlin-2/3 [K13989]
  DERL2 (100591685): Derlin-2/3 [K13989]
  CKAP4 (100580632): cytoskeleton-associated protein 4 [K13999]
  RRBP1 (100602748): ribosome-binding protein 1 [K14000]
  SIL1 (100580727): nucleotide exchange factor SIL1 [K14001]
  PREB (100601971): prolactin regulatory element-binding protein [K14003]
  SEC13 (100602961): protein SEC13 homolog isoform X3 [K14004]
  SEC31A (100590073): protein transport protein SEC31 [K14005]
  SEC31B (100597247): protein transport protein SEC31 [K14005]
  SEC23B (100585949): protein transport protein SEC23 [K14006]
  SEC23A (100604770): protein transport protein SEC23 [K14006]
  SEC24B (100587416): protein transport protein SEC24 [K14007]
  SEC24C (100596336): protein transport protein SEC24 [K14007]
  SEC24A (100601273): protein transport protein SEC24 [K14007]
  SEC24D (100607496): protein transport protein SEC24 [K14007]
  ERLEC1 (100585132): endoplasmic reticulum lectin 1 [K14008]
  BCAP31 (100592059): B-cell receptor-associated protein 31 [K14009]
  TRAM1 (100586988): translocating chain-associated membrane protein 1 [K14010]
  TRAM1L1 (100598926): translocating chain-associated membrane protein 1 [K14010]
  UBXN6 (100589901): UBX domain-containing protein 6 [K14011]
  NSFL1C (100596224): UBX domain-containing protein 1 [K14012]
  SVIP (100589426): small VCP/p97-interacting protein [K14014]
  NPLOC4 (100599405): nuclear protein localization protein 4 [K14015]
  UFD1 (100582577): ubiquitin fusion degradation protein 1 [K14016]
  PLAA (100580502): phospholipase A-2-activating protein [K14018]
  PPP1R15A (100591446): protein phosphatase 1 regulatory subunit 15A [K14019]
  WFS1 (100582796): wolfamin [K14020]
  BAK1 (100588483): bcl-2 homologous antagonist/killer isoform X1 [K14021]
  SELENOS (100599911): selenoprotein S [K14025]
  SEL1L (100583688): SEL1 protein [K14026]
  SEL1L2 (100593929): SEL1 protein [K14026]
  HERPUD1 (100607457): homocysteine-responsive endoplasmic reticulum-resident ubiquitin-like domain member 1 protein [K14027]
  TUSC3 (100600764): tumor suppressor candidate 3 isoform X3 [K19478]
  MAGT1 (100607028): magnesium transporter protein 1 [K19478]
  MAN1B1 (100594686): endoplasmic reticulum mannosyl-oligosaccharide 1,2-alpha-mannosidase isoform X1 [K23741; EC 3.2.1.209]
  UBXN1 (100593146): UBX domain-containing protein 1/4 [K24348]
  UBXN4 (100602415): UBX domain-containing protein 1/4 [K24348]
  UBXN2A (100581730): UBX domain-containing protein 2A [K24349]
  UBXN8 (100584617): UBX domain-containing protein 8 [K24351]
  OSTC (100591034): oligosaccharyltransferase complex subunit OSTC [K26501]
  TMEM258 (100595774): transmembrane protein 258 [K26502]
  KRTCAP2 (100592388): dolichyl-diphosphooligosaccharide--protein glycosyltransferase subunit KCP2 [K28202]
